5-phospho-alpha-D-ribose 1-diphosphate biosynthesis in Okeania hirsuta

Class: Metabolic intermediate biosynthesis. Proteins placed by automatic annotation (unreviewed entries).

Sub-pathway: 5-phospho-alpha-D-ribose 1-diphosphate from D-ribose 5-phosphate (route I)
Step 1 of 1: ribose-phosphate diphosphokinase (EC 2.7.6.1). Genes: prs (D5R40_21615, A0A3N6P7M9)
  D-ribose 5-phosphate + ATP = 5-phospho-alpha-D-ribose 1-diphosphate + AMP + H(+) [RHEA:15609]
